Organism: Bipolaris maydis ATCC 48331. Proteins placed by automatic annotation (unreviewed entries).

Sub-pathway: L-serine from 3-phospho-D-glycerate
Step 1 of 3: phosphoglycerate dehydrogenase (EC 1.1.1.95). Genes: COCC4DRAFT_137389 (N4XG62)
  (2R)-3-phosphoglycerate + NAD(+) = 3-phosphooxypyruvate + NADH + H(+) [RHEA:12641]
Step 1 of 3: phosphoglycerate dehydrogenase (EC 1.1.1.95); 2-oxoglutarate reductase (EC 1.1.1.399). Genes: COCC4DRAFT_52300 (N4X7Q5)
  (2R)-3-phosphoglycerate + NAD(+) = 3-phosphooxypyruvate + NADH + H(+) [RHEA:12641]
  (R)-2-hydroxyglutarate + NAD(+) = 2-oxoglutarate + NADH + H(+) [RHEA:49612]
Step 2 of 3: phosphoserine transaminase (EC 2.6.1.52). Genes: COCC4DRAFT_133771 (N4X4V4)
  O-phospho-L-serine + 2-oxoglutarate = 3-phosphooxypyruvate + L-glutamate [RHEA:14329]
  4-(phosphooxy)-L-threonine + 2-oxoglutarate = (R)-3-hydroxy-2-oxo-4-phosphooxybutanoate + L-glutamate [RHEA:16573]

Not placed at a step:
Other members. Genes: COCC4DRAFT_153165 (N4WYR5)

Pathway: L-serine biosynthesis (amino-acid biosynthesis) in Bipolaris maydis ATCC 48331.
